MapMan bin: Protein homeostasis > ubiquitin-proteasome system > 26S proteasome > 20S core particle > alpha-type components > component alpha type-3
Species: Chenopodium quinoa
Database: MapMan bin assignment (PLAZA 5.0)
Identifier: 19.2.5.1.1.3
Parent bin: Protein homeostasis > ubiquitin-proteasome system > 26S proteasome > 20S core particle > alpha-type components

Genes assigned to this bin (4):
AUR62012361 AUR62031490 AUR62034778 LOC110683994
